One subsystem of Roseitalea-porphyridii (paromita98/RECONSTRUCTION-OF-GENOME-SCALE-METABOLIC-MODEL), a genome-scale metabolic model of Roseitalea porphyridii: 18 reactions and 4 genes.

reaction | equation | compartment | EC | gene rule | PMID
L-Tryptophan:2-oxoglutarate aminotransferase | 2-Oxoglutarate + L-Tryptophan ⇌ L-Glutamate + Indolepyruvate | cytosol | 2.6.1.1, 2.6.1.57, 2.6.1.27 | NZ_CP036532_1_2778055_2776880 or NZ_CP036532_1_3059299_3058163 | -
5-Hydroxy-L-tryptophan:2-oxoglutarate aminotransferase | 2-Oxoglutarate + 5-Hydroxy-L-tryptophan ⇌ L-Glutamate + 5-Hydroxyindolepyruvate | cytosol | 2.6.1.1, 2.6.1.57, 2.6.1.27 | NZ_CP036532_1_2778055_2776880 or NZ_CP036532_1_3059299_3058163 | -
Indolelactate:NAD+ oxidoreductase | NAD + Indolelactate ⇌ H+ + NADH + Indolepyruvate | cytosol | 1.1.1.110, 1.1.1.222 | - | -
Phenyllactate:NAD+ oxidoreductase | NAD + PLCT ⇌ H+ + NADH + Phenylpyruvate | cytosol | 1.1.1.110, 1.1.1.222 | - | -
Phenyllactate:NADP+ oxidoreductase | NADP + PLCT ⇌ H+ + NADPH + Phenylpyruvate | cytosol | 1.1.1.110, 1.1.1.222 | - | -
4-hydroxyphenyllactate:NAD+ oxidoreductase | NAD + HPL ⇌ H+ + NADH + p-hydroxyphenylpyruvate | cytosol | 1.1.1.110, 1.1.1.222 | - | -
(R)-3-(4-hydroxyphenyl)lactate:NAD+ 2-oxidoreductase | NAD + (R)-3-(4-Hydroxyphenyl)lactate ⇌ H+ + NADH + p-hydroxyphenylpyruvate | cytosol | 1.1.1.110, 1.1.1.222 | - | -
4-Hydroxyphenyllactate:NADP+ oxidoreductase | NADP + HPL ⇌ H+ + NADPH + p-hydroxyphenylpyruvate | cytosol | 1.1.1.110, 1.1.1.222 | - | -
(R)-3-(4-hydroxyphenyl)lactate:NADP+ 2-oxidoreductase | NADP + (R)-3-(4-Hydroxyphenyl)lactate ⇌ H+ + NADPH + p-hydroxyphenylpyruvate | cytosol | 1.1.1.110, 1.1.1.222 | - | -
(E)-cinnamoyl-CoA:(R)-phenyllactate CoA-transferase | H+ + PLCT + Cinnamoyl-CoA → (E)-Cinnamate + (R)-Phenyllactyl-CoA | cytosol | 2.8.3.17 | - | -
3-(aryl)acrylate reductase | (E)-Cinnamate + ETF-Reduced → H+ + ETF-Oxidized + Phenylpropanoate | cytosol | 1.3.8.15 | NZ_CP036532_1_2099813_2098671 or NZ_CP036532_1_902110_903243 | -
(R)-3-(aryl)lactoyl-CoA dehydratase | (R)-Phenyllactyl-CoA → H2O + H+ + Cinnamoyl-CoA | cytosol | 4.2.1.175 | - | -
(R)-3-(aryl)lactoyl-CoA dehydratase | (R)-3-(indol-3-yl)lactoyl-CoA → H2O + (E)-3-(indol-3-yl)acryloyl-CoA | cytosol | 4.2.1.175 | - | -
3-(aryl)acryloyl-CoA:(R)-3-(aryl)lactate CoA-transferase | Indolelactate + (E)-3-(indol-3-yl)acryloyl-CoA ⇌ (R)-3-(indol-3-yl)lactoyl-CoA + (2E)-3-(1H-indol-3-yl)prop-2-enoate | cytosol | 2.8.3.17 | - | -
3-(aryl)acrylate reductase | ETF-Reduced + (2E)-3-(1H-indol-3-yl)prop-2-enoate → H+ + ETF-Oxidized + 3-(1H-indol-3-yl)propanoate | cytosol | 1.3.8.15 | NZ_CP036532_1_2099813_2098671 or NZ_CP036532_1_902110_903243 | -
(R)-3-(aryl)lactoyl-CoA dehydratase | (2R)-2-hydroxy-3-(4-hydroxyphenyl)propanoyl-CoA → H2O + 4-Coumaroyl-CoA | cytosol | 4.2.1.175 | - | -
3-(aryl)acryloyl-CoA:(R)-3-(aryl)lactate CoA-transferase | 4-Coumaroyl-CoA + (R)-3-(4-Hydroxyphenyl)lactate ⇌ 4-Coumarate + (2R)-2-hydroxy-3-(4-hydroxyphenyl)propanoyl-CoA | cytosol | 2.8.3.17 | - | -
3-(aryl)acrylate reductase | 4-Coumarate + ETF-Reduced → H+ + ETF-Oxidized + Phloretate | cytosol | 1.3.8.15 | NZ_CP036532_1_2099813_2098671 or NZ_CP036532_1_902110_903243 | -

Subsystem: L-tyrosine degradation V (Stickland reaction)